# Fatty acid biosynthesis - Tunturiibacter psychrotolerans
KEGG pathway tpsc00061
Organism: Tunturiibacter psychrotolerans (Prokaryotes > Bacteria > Acidobacteriota > Tunturiibacter)
Genes are placed on KEGG's reference pathway by orthology. The organism may not use every step.
Only part of this genome's gene assignments is listed here.
Class: Metabolism > Lipid metabolism

Fatty acid biosynthesis, elongation (module M00083, complete in this genome)
(1) Acetyl-[acyl-carrier protein] + Malonyl-[acyl-carrier protein] => Acetoacetyl-[acp]. Acetyl-[acyl-carrier protein] + Malonyl-[acyl-carrier protein] <=> Acetoacetyl-[acp] + CO2 + Acyl-carrier protein (R04355, EC 2.3.1.179). Catalysed by 3-oxoacyl-[acyl-carrier-protein] synthase II: fabF (RBB77_02005), fabF (RBB77_20795).
(2) Acetoacetyl-[acp] <=> (3R)-3-Hydroxybutanoyl-[acyl-carrier protein]. (3R)-3-Hydroxybutanoyl-[acyl-carrier protein] + NADP+ <=> Acetoacetyl-[acp] + NADPH + H+ (R04533, EC 1.1.1.100). Catalysed by 3-oxoacyl-[acyl-carrier protein] reductase: RBB77_02765.
(3) (3R)-3-Hydroxybutanoyl-[acyl-carrier protein] <=> But-2-enoyl-[acyl-carrier protein]. (3R)-3-Hydroxybutanoyl-[acyl-carrier protein] <=> But-2-enoyl-[acyl-carrier protein] + H2O (R04428, EC 4.2.1.59). Catalysed by 3-hydroxyacyl-[acyl-carrier-protein] dehydratase: fabZ (RBB77_00870).
(4) But-2-enoyl-[acyl-carrier protein] <=> Butyryl-[acp]. Reaction R04429 or R04430.
(5) Butyryl-[acp] + Malonyl-[acyl-carrier protein] => 3-Oxohexanoyl-[acp]. Butyryl-[acp] + Malonyl-[acyl-carrier protein] <=> 3-Oxohexanoyl-[acp] + CO2 + Acyl-carrier protein (R04952, EC 2.3.1.179). Catalysed by 3-oxoacyl-[acyl-carrier-protein] synthase II: fabF.
(6) 3-Oxohexanoyl-[acp] <=> (3R)-3-Hydroxyhexanoyl-[acyl-carrier protein]. (3R)-3-Hydroxyhexanoyl-[acyl-carrier protein] + NADP+ <=> 3-Oxohexanoyl-[acp] + NADPH + H+ (R04953, EC 1.1.1.100). Catalysed by 3-oxoacyl-[acyl-carrier protein] reductase: RBB77_02765.
(7) (3R)-3-Hydroxyhexanoyl-[acyl-carrier protein] <=> trans-Hex-2-enoyl-[acp]. (3R)-3-Hydroxyhexanoyl-[acyl-carrier protein] <=> trans-Hex-2-enoyl-[acp] + H2O (R04954, EC 4.2.1.59). Catalysed by 3-hydroxyacyl-[acyl-carrier-protein] dehydratase: fabZ.
(8) trans-Hex-2-enoyl-[acp] <=> Hexanoyl-[acp]. Reaction R04955 or R04956.
(9) Hexanoyl-[acp] + Malonyl-[acyl-carrier protein] => 3-Oxooctanoyl-[acp]. Hexanoyl-[acp] + Malonyl-[acyl-carrier protein] <=> 3-Oxooctanoyl-[acp] + CO2 + Acyl-carrier protein (R04957, EC 2.3.1.179). Catalysed by 3-oxoacyl-[acyl-carrier-protein] synthase II: fabF.
(10) 3-Oxooctanoyl-[acp] <=> (3R)-3-Hydroxyoctanoyl-[acyl-carrier protein]. (3R)-3-Hydroxyoctanoyl-[acyl-carrier protein] + NADP+ <=> 3-Oxooctanoyl-[acp] + NADPH + H+ (R04536, EC 1.1.1.100). Catalysed by 3-oxoacyl-[acyl-carrier protein] reductase: RBB77_02765.
(11) (3R)-3-Hydroxyoctanoyl-[acyl-carrier protein] <=> trans-Oct-2-enoyl-[acp]. (3R)-3-Hydroxyoctanoyl-[acyl-carrier protein] <=> trans-Oct-2-enoyl-[acp] + H2O (R04537, EC 4.2.1.59). Catalysed by 3-hydroxyacyl-[acyl-carrier-protein] dehydratase: fabZ.
(12) trans-Oct-2-enoyl-[acp] <=> Octanoyl-[acp]. Reaction R04958 or R04959.
(13) Octanoyl-[acp] + Malonyl-[acyl-carrier protein] => 3-Oxodecanoyl-[acp]. Octanoyl-[acp] + Malonyl-[acyl-carrier protein] <=> 3-Oxodecanoyl-[acp] + CO2 + Acyl-carrier protein (R04960, EC 2.3.1.179). Catalysed by 3-oxoacyl-[acyl-carrier-protein] synthase II: fabF.
(14) 3-Oxodecanoyl-[acp] <=> (3R)-3-Hydroxydecanoyl-[acyl-carrier protein]. (3R)-3-Hydroxydecanoyl-[acyl-carrier protein] + NADP+ <=> 3-Oxodecanoyl-[acp] + NADPH (R04534, EC 1.1.1.100). Catalysed by 3-oxoacyl-[acyl-carrier protein] reductase: RBB77_02765.
(15) (3R)-3-Hydroxydecanoyl-[acyl-carrier protein] <=> trans-Dec-2-enoyl-[acp]. (3R)-3-Hydroxydecanoyl-[acyl-carrier protein] <=> trans-Dec-2-enoyl-[acp] + H2O (R04535, EC 4.2.1.59). Catalysed by 3-hydroxyacyl-[acyl-carrier-protein] dehydratase: fabZ.
(16) trans-Dec-2-enoyl-[acp] <=> Decanoyl-[acp]. Reaction R04961 or R04962.
(17) Decanoyl-[acp] + Malonyl-[acyl-carrier protein] => 3-Oxododecanoyl-[acp]. Decanoyl-[acp] + Malonyl-[acyl-carrier protein] <=> 3-Oxododecanoyl-[acp] + CO2 + Acyl-carrier protein (R04963, EC 2.3.1.179). Catalysed by 3-oxoacyl-[acyl-carrier-protein] synthase II: fabF.
(18) 3-Oxododecanoyl-[acp] <=> (3R)-3-Hydroxydodecanoyl-[acyl-carrier protein]. (3R)-3-Hydroxydodecanoyl-[acyl-carrier protein] + NADP+ <=> 3-Oxododecanoyl-[acp] + NADPH + H+ (R04964, EC 1.1.1.100). Catalysed by 3-oxoacyl-[acyl-carrier protein] reductase: RBB77_02765.
(19) (3R)-3-Hydroxydodecanoyl-[acyl-carrier protein] <=> trans-Dodec-2-enoyl-[acp]. (3R)-3-Hydroxydodecanoyl-[acyl-carrier protein] <=> trans-Dodec-2-enoyl-[acp] + H2O (R04965, EC 4.2.1.59). Catalysed by 3-hydroxyacyl-[acyl-carrier-protein] dehydratase: fabZ.
(20) trans-Dodec-2-enoyl-[acp] <=> Dodecanoyl-[acyl-carrier protein]. Reaction R04724 or R04725.
(21) Dodecanoyl-[acyl-carrier protein] + Malonyl-[acyl-carrier protein] => 3-Oxotetradecanoyl-[acp]. Dodecanoyl-[acyl-carrier protein] + Malonyl-[acyl-carrier protein] <=> 3-Oxotetradecanoyl-[acp] + CO2 + Acyl-carrier protein (R04726, EC 2.3.1.179). Catalysed by 3-oxoacyl-[acyl-carrier-protein] synthase II: fabF.
(22) 3-Oxotetradecanoyl-[acp] <=> (3R)-3-Hydroxytetradecanoyl-[acyl-carrier protein]. (3R)-3-Hydroxytetradecanoyl-[acyl-carrier protein] + NADP+ <=> 3-Oxotetradecanoyl-[acp] + NADPH + H+ (R04566, EC 1.1.1.100). Catalysed by 3-oxoacyl-[acyl-carrier protein] reductase: RBB77_02765.
(23) (3R)-3-Hydroxytetradecanoyl-[acyl-carrier protein] <=> trans-Tetradec-2-enoyl-[acp]. (3R)-3-Hydroxytetradecanoyl-[acyl-carrier protein] <=> trans-Tetradec-2-enoyl-[acp] + H2O (R04568, EC 4.2.1.59). Catalysed by 3-hydroxyacyl-[acyl-carrier-protein] dehydratase: fabZ.
(24) trans-Tetradec-2-enoyl-[acp] <=> Tetradecanoyl-[acp]. Reaction R04966 or R04967.
(25) Tetradecanoyl-[acp] + Malonyl-[acyl-carrier protein] => 3-Oxohexadecanoyl-[acp]. Tetradecanoyl-[acp] + Malonyl-[acyl-carrier protein] <=> 3-Oxohexadecanoyl-[acp] + CO2 + Acyl-carrier protein (R04968, EC 2.3.1.179). Catalysed by 3-oxoacyl-[acyl-carrier-protein] synthase II: fabF.
(26) 3-Oxohexadecanoyl-[acp] <=> (3R)-3-Hydroxypalmitoyl-[acyl-carrier protein]. (3R)-3-Hydroxypalmitoyl-[acyl-carrier protein] + NADP+ <=> 3-Oxohexadecanoyl-[acp] + NADPH + H+ (R04543, EC 1.1.1.100). Catalysed by 3-oxoacyl-[acyl-carrier protein] reductase: RBB77_02765.
(27) (3R)-3-Hydroxypalmitoyl-[acyl-carrier protein] <=> trans-Hexadec-2-enoyl-[acp]. (3R)-3-Hydroxypalmitoyl-[acyl-carrier protein] <=> trans-Hexadec-2-enoyl-[acp] + H2O (R04544, EC 4.2.1.59). Catalysed by 3-hydroxyacyl-[acyl-carrier-protein] dehydratase: fabZ.
(28) trans-Hexadec-2-enoyl-[acp] <=> Hexadecanoyl-[acp]. Reaction R04969 or R04970.

Further reactions
  Acetyl-CoA <=> Malonyl-CoA. ATP + Acetyl-CoA + HCO3- <=> ADP + Orthophosphate + Malonyl-CoA (R00742, EC 6.4.1.2). Catalysed by acetyl-CoA carboxylase carboxyl transferase subunit beta: accD (RBB77_02400); acetyl-CoA carboxylase biotin carboxyl carrier protein: accB (RBB77_12430).
  Malonyl-CoA => Malonyl-[acyl-carrier protein]. Malonyl-CoA + Acyl-carrier protein <=> CoA + Malonyl-[acyl-carrier protein] (R01626, EC 2.3.1.39). Catalysed by [acyl-carrier-protein] S-malonyltransferase: fabD (RBB77_05040).
  Acyl-[acyl-carrier protein] + Malonyl-[acyl-carrier protein] => 3-Oxoacyl-[acyl-carrier protein]. Acyl-[acyl-carrier protein] + Malonyl-[acyl-carrier protein] <=> 3-Oxoacyl-[acyl-carrier protein] + CO2 + Acyl-carrier protein (R02768, EC 2.3.1.179). Catalysed by 3-oxoacyl-[acyl-carrier-protein] synthase II: fabF.
  3-Oxoacyl-[acyl-carrier protein] <=> (3R)-3-Hydroxyacyl-[acyl-carrier protein]. (3R)-3-Hydroxyacyl-[acyl-carrier protein] + NADP+ <=> 3-Oxoacyl-[acyl-carrier protein] + NADPH + H+ (R02767, EC 1.1.1.100). Catalysed by 3-oxoacyl-[acyl-carrier protein] reductase: RBB77_02765.
  (3R)-3-Hydroxyacyl-[acyl-carrier protein] <=> trans-2,3-Dehydroacyl-[acyl-carrier protein]. (3R)-3-Hydroxyacyl-[acyl-carrier protein] <=> trans-2,3-Dehydroacyl-[acyl-carrier protein] + H2O (R10208, EC 4.2.1.59). Catalysed by 3-hydroxyacyl-[acyl-carrier-protein] dehydratase: fabZ.
  Hexadecanoyl-[acp] + Malonyl-[acyl-carrier protein] => 3-Oxostearoyl-[acp]. Hexadecanoyl-[acp] + Malonyl-[acyl-carrier protein] <=> 3-Oxostearoyl-[acp] + Acyl-carrier protein + CO2 (R07762, EC 2.3.1.179). Catalysed by 3-oxoacyl-[acyl-carrier-protein] synthase II: fabF.
  3-Oxostearoyl-[acp] <=> (3R)-3-Hydroxyoctadecanoyl-[acyl-carrier protein]. 3-Oxostearoyl-[acp] + NADPH + H+ <=> (3R)-3-Hydroxyoctadecanoyl-[acyl-carrier protein] + NADP+ (R07763, EC 1.1.1.100). Catalysed by 3-oxoacyl-[acyl-carrier protein] reductase: RBB77_02765.
  (3R)-3-Hydroxyoctadecanoyl-[acyl-carrier protein] <=> (2E)-Octadecenoyl-[acp]. (3R)-3-Hydroxyoctadecanoyl-[acyl-carrier protein] <=> (2E)-Octadecenoyl-[acp] + H2O (R07764, EC 2.3.1.-, 4.2.1.-). Catalysed by 3-hydroxyacyl-[acyl-carrier-protein] dehydratase: fabZ.

Modules complete in this genome
  Fatty acid biosynthesis, elongation (M00083)
